Thiamine metabolism in Bacillus cereus Rock3 28
Subsystem of AGORA2 Bacillus cereus Rock3 28, a genome-scale metabolic model of Bacillus cereus Rock3 28, version 2.01. It holds 12 reactions and 15 genes.

1. 4-amino-5-hydroxymethyl-2-methylpyrimidine synthetase (AHMMPS)
   5-amino-1-(5-phospho-D-ribosyl)imidazole + H2O → 4-Amino-5-hydroxymethyl-2-methylpyrimidine + glycolaldehyde + 0.5 O2 + phosphate  (cytosol)
   Genes: Bacillus_cereus_Rock3_28__.RAST.CDS.5127

2. hydroxymethylpyrimidine kinase (ATP) (HMPK1), EC 2.7.1.49
   4-Amino-5-hydroxymethyl-2-methylpyrimidine + ATP → 4-Amino-2-methyl-5-phosphomethylpyrimidine + ADP + H+  (cytosol)
   Genes: Bacillus_cereus_Rock3_28__.RAST.CDS.696

3. phosphomethylpyrimidine kinase (PMPK), EC 2.7.4.7
   4-Amino-2-methyl-5-phosphomethylpyrimidine + ATP → 2-Methyl-4-amino-5-hydroxymethylpyrimidine diphosphate + ADP  (cytosol)
   Genes: Bacillus_cereus_Rock3_28__.RAST.CDS.696

4. thiamine-phosphate diphosphorylase (TMPPP), EC 2.5.1.3
   2-Methyl-4-amino-5-hydroxymethylpyrimidine diphosphate + 4-Methyl-5-(2-phosphoethyl)-thiazole + H+ → Diphosphate + Thiamin monophosphate  (cytosol)
   Genes: Bacillus_cereus_Rock3_28__.RAST.CDS.300

5. thiamine-phosphate kinase (TMPK), EC 2.7.4.16
   ATP + Thiamin monophosphate → ADP + Thiamine diphosphate  (cytosol)

6. 4-amino-2-methyl-5-phosphomethylpyrimidine synthetase (AMPMS2)
   5-amino-1-(5-phospho-D-ribosyl)imidazole + H2O + NAD+ → 4-Amino-2-methyl-5-phosphomethylpyrimidine + 2 Formate + 3 H+ + NADH  (cytosol)

7. Glycine oxidase (GLYO), EC 1.4.3.19
   Glycine + O2 → Hydrogen peroxide + Iminoglycine  (cytosol)
   Genes: Bacillus_cereus_Rock3_28__.RAST.CDS.700 or Bacillus_cereus_Rock3_28__.RAST.CDS.701 or Bacillus_cereus_Rock3_28__.RAST.CDS.702

8. Glycine oxidase (GLYO1), EC 1.4.3.19, 1.4.3.3
   Glycine + H2O + O2 → glyoxylate + Hydrogen peroxide + Ammonium  (cytosol)
   Genes: Bacillus_cereus_Rock3_28__.RAST.CDS.702 or Bacillus_cereus_Rock3_28__.RAST.CDS.700 or Bacillus_cereus_Rock3_28__.RAST.CDS.701

9. thiazole phosphate synthesis (THZPSN)
   ATP + L-cysteine + 1-deoxy-D-xylulose 5-phosphate + L-tyrosine → 4-Hydroxy-benzyl alcohol + 4-Methyl-5-(2-phosphoethyl)-thiazole + L-alanine + AMP + CO2 + H2O + H+ + Diphosphate  (cytosol)
   Genes: unknown gene and (Bacillus_cereus_Rock3_28__.RAST.CDS.4296 or Bacillus_cereus_Rock3_28__.RAST.CDS.4454) and unknown gene and Bacillus_cereus_Rock3_28__.RAST.CDS.697 and Bacillus_cereus_Rock3_28__.RAST.CDS.698 and Bacillus_cereus_Rock3_28__.RAST.CDS.699

10. Thiamin Pyrophosphokinase (Ec 2.7.6.2) (TMDPK)
   ATP + Thiamin → AMP + H+ + Thiamine diphosphate  (cytosol)
   Genes: Bacillus_cereus_Rock3_28__.RAST.CDS.3576

11. thiaminase (TMN), EC 3.5.99.2
   H2O + Thiamin → 4-Amino-5-hydroxymethyl-2-methylpyrimidine + 4-Methyl-5-(2-hydroxyethyl)-thiazole + H+  (cytosol)
   Genes: Bacillus_cereus_Rock3_28__.RAST.CDS.2465 or Bacillus_cereus_Rock3_28__.RAST.CDS.2467

12. hydroxyethylthiazole kinase (HETZK), EC 2.7.1.50
   4-Methyl-5-(2-hydroxyethyl)-thiazole + ATP → 4-Methyl-5-(2-phosphoethyl)-thiazole + ADP + H+  (cytosol)
   Genes: Bacillus_cereus_Rock3_28__.RAST.CDS.301